Aromatic Compound degradation in Marinibacterium profundimaris 22II1 22F33
Subsystem of EMBL GEMs Marinibacterium profundimaris 22II1 22F33, a genome-scale metabolic model of Marinibacterium profundimaris 22II1 22F33. It holds 4 reactions and 4 genes.
The model file names no subsystems; reactions are grouped by the subsystem or pathway that their identifiers have in BiGG, VMH, KEGG or MetaCyc, so a group may be only a fragment of its pathway.

1. Benzoate CoA ligase, EC 6.2.1.25
   ATP + CoA + 4 H+ + Benzoate => AMP + Diphosphate + Benzoyl-CoA  (cytosol)
   Genes: WP_088650358.1

2. Benzoylsuccinyl-CoA thiolase
   CoA + 4 H+ + O-Succinylbenzoyl-CoA <=> Succinyl-CoA + Benzoyl-CoA  (cytosol)

3. 4-hydroxybenzoate--coenzyme A ligase, EC 6.2.1.27
   4-Hydroxybenzoate + ATP + CoA => AMP + Diphosphate + 4 hydroxybenoyl CoA  (cytosol)
   Genes: WP_088650358.1

4. 4-hydroxybenzoylCoA reducatse
   6 H+ + 4 hydroxybenoyl CoA + Ferredoxin (reduced form 4:2) => H2O + Benzoyl-CoA + Ferredoxin (oxidized form 4:2)  (cytosol)
   Genes: WP_088649725.1 and WP_088649726.1 and WP_088649727.1